Organism: Triticum turgidum
Source: MapMan bin assignment (PLAZA 5.0)

Genes assigned to this bin (2):
- TRITD3Av1G042300
- TRITD3Bv1G050320

MapMan bin: Protein homeostasis > ubiquitin-proteasome system > N-degron pathways > Pro/N-degron pathway > GID ubiquitination complex > deubiquitinase component (GID6/UBP14)
Identifier: 19.2.1.3.1.6
Parent bin: Protein homeostasis > ubiquitin-proteasome system > N-degron pathways > Pro/N-degron pathway > GID ubiquitination complex
